D-alanine biosynthesis in Ureibacillus xyleni

Class: Amino-acid biosynthesis. Proteins placed by automatic annotation (unreviewed entries).

Sub-pathway: D-alanine from L-alanine
Step 1 of 1: alanine racemase (EC 5.1.1.1). Genes: SAMN05880501_110137 (A0A285TAE6)
  L-alanine = D-alanine [RHEA:20249]
